# Biosynthesis of various plant secondary metabolites - Burkholderia anthina
KEGG pathway bann00999
Organism: Burkholderia anthina (Prokaryotes > Bacteria > Betaproteobacteria > Burkholderia)
Genes are placed on KEGG's reference pathway by orthology. The organism may not use every step.
Only part of this genome's gene assignments is listed here.
Class: Metabolism > Biosynthesis of other secondary metabolites

Reactions:
- cis-beta-D-Glucosyl-2-hydroxycinnamate => cis-2-Hydroxycinnamate. cis-beta-D-Glucosyl-2-hydroxycinnamate + H2O <=> cis-2-Hydroxycinnamate + D-Glucose (R04998, EC 3.2.1.21). Catalysed by beta-glucosidase: JFN94_17245, JFN94_23785.
- 3-Dehydroshikimate => 3,5-Dehydroshikimate. 3-Dehydroshikimate + NADP+ <=> 3,5-Dehydroshikimate + NADPH + H+ (R12885, EC 1.1.1.25). Catalysed by shikimate dehydrogenase: aroE (JFN94_02785).
